Pyridoxal phosphate biosynthesis in Candidatus Pseudothioglobus singularis PS1

Genome GCF_001281385.1 (Gammaproteobacteria); 4 of 8 orthologous groups present.

- dxs, Deoxyxylulose-5-phosphate synthase (COG1154; EC 2.2.1.7): W908_RS02875 (WP_053819848.1, 602 aa)
  D-glyceraldehyde 3-phosphate + pyruvate + H(+) = 1-deoxy-D-xylulose 5-phosphate + CO2
- pdxA, 4-hydroxy-L-threonine phosphate dehydrogenase PdxA (COG1995; EC 1.1.1.262): W908_RS04235 (WP_053820062.1, 318 aa)
  4-(phosphooxy)-L-threonine + NAD(+) = 3-amino-2-oxopropyl phosphate + CO2 + NADH
- pdxJ, Pyridoxine 5'-phosphate synthase PdxJ (COG0854; EC 2.6.99.2): W908_RS04385 (WP_053820083.1, 243 aa)
  3-amino-2-oxopropyl phosphate + 1-deoxy-D-xylulose 5-phosphate = pyridoxine 5'-phosphate + phosphate + 2 H2O + H(+)
- pdxH, Pyridoxine/pyridoxamine 5'-phosphate oxidase (COG0259; EC 1.4.3.5): W908_RS03485 (WP_053819947.1, 213 aa)
  (1) pyridoxamine 5'-phosphate + O2 + H2O = pyridoxal 5'-phosphate + H2O2 + NH4(+). (2) pyridoxine 5'-phosphate + O2 = pyridoxal 5'-phosphate + H2O2
Not found in this genome: PdxB (COG1052), pdxK (COG2240), SNZ1 (COG0214), SNZ2 (COG0311)
